Tricarboxylic acid cycle in Actinomadura rayongensis

Class: Carbohydrate metabolism. Proteins placed by automatic annotation (unreviewed entries).

Sub-pathway: (S)-malate from fumarate
Step 1 of 1: fumarate hydratase (EC 4.2.1.2). Genes: fumC (GQ466_02510, A0A6I4W0Y1)
  (S)-malate = fumarate + H2O [RHEA:12460]

Sub-pathway: isocitrate from oxaloacetate
Step 1 of 2: citrate synthase (unknown stereospecificity) (EC 2.3.3.16); citrate (Si)-synthase (EC 2.3.3.1). Genes: GQ466_29580 (A0A6I4WIJ2)
  oxaloacetate + acetyl-CoA + H2O = citrate + CoA + H(+) [RHEA:16845]
Step 2 of 2: aconitate hydratase (EC 4.2.1.3). Genes: acnA (GQ466_20375, A0A6I4W6L3)
  citrate = D-threo-isocitrate [RHEA:10336]

Sub-pathway: succinyl-CoA from 2-oxoglutarate (dehydrogenase route)
Step 1 of 1: dihydrolipoyllysine-residue succinyltransferase (EC 2.3.1.61); oxoglutarate dehydrogenase (succinyl-transferring) (EC 1.2.4.2). Genes: GQ466_04680 (A0A6I4W9B2)
  N(6)-[(R)-dihydrolipoyl]-L-lysyl-[protein] + succinyl-CoA = N(6)-[(R)-S(8)-succinyldihydrolipoyl]-L-lysyl-[protein] + CoA [RHEA:15213]
  N(6)-[(R)-lipoyl]-L-lysyl-[protein] + 2-oxoglutarate + H(+) = N(6)-[(R)-S(8)-succinyldihydrolipoyl]-L-lysyl-[protein] + CO2 [RHEA:12188]

Sub-pathway: succinate from succinyl-CoA (ligase route)
Step 1 of 1: succinate--CoA ligase (ADP-forming) (EC 6.2.1.5); succinate--CoA ligase (GDP-forming) (EC 6.2.1.4). Genes: sucD (GQ466_10220, A0A6I4W536), sucC (GQ466_10225, A0A6I4WBJ1)
  succinate + ATP + CoA = succinyl-CoA + ADP + phosphate [RHEA:17661]
  GTP + succinate + CoA = succinyl-CoA + GDP + phosphate [RHEA:22120]

Not placed at a step:
Other members. Genes: GQ466_11785 (A0A6I4W2A8)
